Glyoxylate cycle in Stackebrandtia albiflava

Class: Carbohydrate metabolism. Proteins placed by automatic annotation (unreviewed entries).

Sub-pathway: (S)-malate from isocitrate
Step 2 of 2: malate synthase (EC 2.3.3.9). Genes: LX16_2848 (A0A562V2G5)
  glyoxylate + acetyl-CoA + H2O = (S)-malate + CoA + H(+) [RHEA:18181]
